Organism: Rosellinia necatrix. Proteins placed by automatic annotation (unreviewed entries).

Sub-pathway: L-glutamate 5-semialdehyde from L-glutamate
Step 2 of 2: glutamate-5-semialdehyde dehydrogenase (EC 1.2.1.41). Genes: SAMD00023353_1101950 (A0A1S7UMS9)
  L-glutamate 5-semialdehyde + phosphate + NADP(+) = L-glutamyl 5-phosphate + NADPH + H(+) [RHEA:19541]

Sub-pathway: L-glutamate 5-semialdehyde from L-ornithine
Step 1 of 1: ornithine aminotransferase (EC 2.6.1.13). Genes: SAMD00023353_1200450 (A0A1W2TLP7)
  a 2-oxocarboxylate + L-ornithine = L-glutamate 5-semialdehyde + an L-alpha-amino acid [RHEA:13877]

Sub-pathway: L-proline from L-glutamate 5-semialdehyde
Step 1 of 1: pyrroline-5-carboxylate reductase (EC 1.5.1.2). Genes: A0A1W2THC4
  L-proline + NADP(+) = (S)-1-pyrroline-5-carboxylate + NADPH + 2 H(+) [RHEA:14109]

Pathway: L-proline biosynthesis (amino-acid biosynthesis) in Rosellinia necatrix.
